Organism: Streptomyces glebosus. Proteins placed by automatic annotation (unreviewed entries).

Sub-pathway: (4-hydroxyphenyl)pyruvate from prephenate (NAD(+) route)
Step 1 of 1: prephenate dehydrogenase (EC 1.3.1.12). Genes: Sgleb_58930 (A0A640T6C1)
  prephenate + NAD(+) = 3-(4-hydroxyphenyl)pyruvate + CO2 + NADH [RHEA:13869]

Pathway: L-tyrosine biosynthesis (amino-acid biosynthesis) in Streptomyces glebosus.
